Arginine biosynthesis in Rothia dentocariosa ATCC 17931

Genome GCF_000164695.2 (Actinomycetota); 4 of 12 orthologous groups present.

- ArgD, Acetylornithine aminotransferase (COG0160; EC 2.6.1.11): HMPREF0733_RS09265 (WP_013399068.1, 456 aa)
- ArgE, Acetylornithine deacetylase (COG0624; EC 3.5.1.16): HMPREF0733_RS00635 (WP_013397485.1, 377 aa), HMPREF0733_RS03985 (WP_115333526.1, 424 aa), HMPREF0733_RS09195 (WP_013399058.1, 468 aa)
- CarA, Carbamoylphosphate synthase small subunit (COG0505; EC 6.3.5.5): HMPREF0733_RS09525 (WP_013399116.1, 396 aa)
- CarB, Carbamoylphosphate synthase large subunit (COG0458; EC 6.3.5.5): HMPREF0733_RS09520 (WP_013399115.1, 1114 aa)
Not found in this genome: ArgA (COG1246), ArgJ (COG1364), ArgB (COG0548), ArgC (COG0002), ArgD (COG4992), ArgF (COG0078), ArgG (COG0137), ArgH (COG0165)
